A KEGG organism pathway
Organism: Rhodococcus jostii (Prokaryotes > Bacteria > Actinomycetota > Rhodococcus)
Derived from the reference map by orthology, which does not show that the pathway is active here.

[Reaction sequence 1 (genes listed for only part of it)]
(1) Pyruvate => (R)-2-Methylmalate. Reaction R07399. No gene is listed for this step.
(2) (R)-2-Methylmalate <=> 2-Methylmaleate. (R)-2-Methylmalate <=> 2-Methylmaleate + H2O (R03896, EC 4.2.1.35). Catalysed by 3-isopropylmalate/(R)-2-methylmalate dehydratase large subunit: leuC1 (RHA1_ro00727), leuC2 (RHA1_ro06499); 3-isopropylmalate/(R)-2-methylmalate dehydratase small subunit: leuD1 (RHA1_ro00726), leuD2 (RHA1_ro06500).
(3) 2-Methylmaleate <=> D-erythro-3-Methylmalate. 2-Methylmaleate + H2O <=> D-erythro-3-Methylmalate (R03898, EC 4.2.1.35). Catalysed by 3-isopropylmalate/(R)-2-methylmalate dehydratase large subunit: leuC1, leuC2; 3-isopropylmalate/(R)-2-methylmalate dehydratase small subunit: leuD1, leuD2.
(4) D-erythro-3-Methylmalate <=> 2-Oxobutanoate. 2-Oxobutanoate + CO2 + NADH + H+ <=> D-erythro-3-Methylmalate + NAD+ (R00994, EC 1.1.1.85). Catalysed by 3-isopropylmalate dehydrogenase: leuB2 (RHA1_ro00984), leuB3 (RHA1_ro06490), leuB1 (RHA1_ro00322).

[Further reactions]
  Pyruvate => Parapyruvate. Parapyruvate <=> 2 Pyruvate (R00008, EC 4.1.3.17). Catalysed by 4-hydroxy-4-methyl-2-oxoglutarate aldolase: RHA1_ro03289.
  Pyruvate => (S)-2-Acetolactate. (S)-2-Acetolactate + CO2 <=> 2 Pyruvate (R00226, EC 2.2.1.6). Catalysed by acetolactate synthase I/II/III large subunit: ilvB1 (RHA1_ro01259), ilvB2 (RHA1_ro04554), ilvB3 (RHA1_ro04562), ilvB4 (RHA1_ro05712), ilvB5 (RHA1_ro06486), RHA1_ro03980; acetolactate synthase I/III small subunit: ilvH (RHA1_ro06487).
  Itaconate <=> Itaconyl-CoA. ATP + Itaconate + CoA <=> ADP + Orthophosphate + Itaconyl-CoA (R02404, EC 6.2.1.5). Catalysed by succinyl-CoA synthetase alpha subunit: sucD (RHA1_ro05574); succinyl-CoA synthetase beta subunit: sucC (RHA1_ro05573).

This pathway is C5-Branched dibasic acid metabolism - Rhodococcus jostii.
KEGG pathway rha00660
Class: Metabolism > Carbohydrate metabolism
